Organism: Streptomyces murinus. Proteins placed by automatic annotation (unreviewed entries).

Sub-pathway: 1-deoxy-D-xylulose 5-phosphate from D-glyceraldehyde 3-phosphate and pyruvate
Step 1 of 1: 1-deoxy-D-xylulose-5-phosphate synthase (EC 2.2.1.7). Genes: dxs (HDA42_005889, A0A7W3NTX8), dxs (HDA42_006861, A0A7W3NVU3), dxs (HDA42_006524, A0A7W3RPK1)
  D-glyceraldehyde 3-phosphate + pyruvate + H(+) = 1-deoxy-D-xylulose 5-phosphate + CO2 [RHEA:12605]

Pathway: 1-deoxy-D-xylulose 5-phosphate biosynthesis (metabolic intermediate biosynthesis) in Streptomyces murinus.
